Organism: Clostridium innocuum ATCC 14501, genome GCF_012317185.1 (Erysipelotrichia); 3 of 4 orthologous groups of one pathway present.

- SerA, Phosphoglycerate dehydrogenase (COG0111; EC 1.1.1.95): G4D54_RS00890 (WP_002606851.1, 310 aa), G4D54_RS00955 (WP_168388925.1, 310 aa), G4D54_RS01005 (WP_002606864.1, 329 aa), G4D54_RS03075 (WP_002607278.1, 308 aa), G4D54_RS03145 (WP_008728919.1, 316 aa), G4D54_RS05075 (WP_002607961.1, 342 aa), G4D54_RS16615 (WP_002609435.1, 388 aa), G4D54_RS20365 (WP_002606063.1, 329 aa), G4D54_RS21110 (WP_002606206.1, 309 aa)
  (2R)-3-phosphoglycerate + NAD(+) = 3-phosphooxypyruvate + NADH + H(+)
- SerC, Phosphoserine aminotransferase (COG1932; EC 2.6.1.52): G4D54_RS16620 (WP_002609434.1, 361 aa)
  (1) O-phospho-L-serine + 2-oxoglutarate = 3-phosphooxypyruvate + L-glutamate. (2) 4-(phosphooxy)-L-threonine + 2-oxoglutarate = (R)-3-hydroxy-2-oxo-4-phosphooxybutanoate + L-glutamate
- GlyA, Glycine/serine hydroxymethyltransferase (COG0112; EC 2.1.2.1): G4D54_RS01205 (WP_168388926.1, 409 aa)
  (6R)-5,10-methylene-5,6,7,8-tetrahydrofolate + glycine + H2O = (6S)-5,6,7,8-tetrahydrofolate + L-serine
Not found in this genome: SerB (COG0560)

Pathway or system: Serine biosynthesis.
